Lipoprotein biosynthesis (N-acyl transfer) in Aquabacterium olei

Class: Protein modification. Proteins placed by automatic annotation (unreviewed entries).

Member: apolipoprotein N-acyltransferase (EC 2.3.1.269). Genes: lnt (DEH84_07590, A0A2U8FQH7)
  N-terminal S-1,2-diacyl-sn-glyceryl-L-cysteinyl-[lipoprotein] + a glycerophospholipid = N-acyl-S-1,2-diacyl-sn-glyceryl-L-cysteinyl-[lipoprotein] + a 2-acyl-sn-glycero-3-phospholipid + H(+) [RHEA:48228]
